A KEGG organism pathway
Organism: Pseudobacillus badius (Prokaryotes > Bacteria > Bacilli > Pseudobacillus)
Projected from a reference pathway through KEGG orthologs, so not all of it need apply to this organism.

## Reaction sequence 1 (genes listed for only part of it)
Step 1: L-Glutamate => 4-Aminobutanoate. Reaction R00261. No gene is listed for this step.
Step 2: 4-Aminobutanoate <=> Succinate semialdehyde. 4-Aminobutanoate + 2-Oxoglutarate <=> Succinate semialdehyde + L-Glutamate (R01648, EC 2.6.1.19). Catalysed by 4-aminobutyrate aminotransferase / (S)-3-amino-2-methylpropionate transaminase / 5-aminovalerate transaminase: gabT (K7T73_16040).
Step 3: Succinate semialdehyde => Succinate. Succinate semialdehyde + NAD+ + H2O <=> Succinate + NADH + H+ (R00713, EC 1.2.1.16). Catalysed by succinate-semialdehyde dehydrogenase / glutarate-semialdehyde dehydrogenase: K7T73_16030. Alternatively: Succinate semialdehyde + NADP+ + H2O <=> Succinate + NADPH + H+ (R00714, EC 1.2.1.16, 1.2.1.79). Catalysed by succinate-semialdehyde dehydrogenase / glutarate-semialdehyde dehydrogenase: K7T73_16030.

## Further reactions
* L-Glutamate <=> Ammonia + 2-Oxoglutarate. L-Glutamate + NAD+ + H2O <=> 2-Oxoglutarate + Ammonia + NADH + H+ (R00243, EC 1.4.1.2, 1.4.1.3). Catalysed by glutamate dehydrogenase: K7T73_01480, K7T73_15675; glutamate dehydrogenase (NAD(P)+): K7T73_16405.
* L-Glutamate <=> Ammonia + 2-Oxoglutarate. L-Glutamate + NADP+ + H2O <=> 2-Oxoglutarate + Ammonia + NADPH + H+ (R00248, EC 1.4.1.13, 1.4.1.3, 1.4.1.4). Catalysed by glutamate dehydrogenase (NAD(P)+): K7T73_16405; glutamate dehydrogenase (NADP+): gdhA (K7T73_19155); glutamate synthase (NADPH) small chain: K7T73_04570.
* L-Glutamine + 2-Oxoglutarate => L-Glutamate. 2 L-Glutamate + NADP+ <=> L-Glutamine + 2-Oxoglutarate + NADPH + H+ (R00114, EC 1.4.1.13). Catalysed by glutamate synthase (NADPH) small chain: K7T73_04570.
* L-Glutamate => L-Glutamine. ATP + L-Glutamate + Ammonia <=> ADP + Orthophosphate + L-Glutamine (R00253, EC 6.3.1.2). Catalysed by glutamine synthetase: glnA (K7T73_04760), glnA (K7T73_06765).
* L-Glutamine => Ammonia + L-Glutamate. L-Glutamine + H2O <=> L-Glutamate + Ammonia (R00256, EC 3.5.1.2, 6.3.5.5). Catalysed by glutaminase: glsA (K7T73_02660); carbamoyl-phosphate synthase large subunit: carB (K7T73_05895); carbamoyl-phosphate synthase small subunit: K7T73_05890; phosphoribosylformylglycinamidine synthase subunit PurQ / glutaminase: purQ (K7T73_02285).
* L-Glutamine => Carbamoyl phosphate. 2 ATP + L-Glutamine + HCO3- + H2O <=> 2 ADP + Orthophosphate + L-Glutamate + Carbamoyl phosphate (R00575, EC 6.3.5.5). Catalysed by carbamoyl-phosphate synthase large subunit: carB; carbamoyl-phosphate synthase small subunit: K7T73_05890.
* 2-Oxoglutaramate => 2-Oxoglutarate. 2-Oxoglutaramate + H2O <=> 2-Oxoglutarate + Ammonia (R00269, EC 3.5.1.3). Catalysed by omega-amidase: K7T73_02915.
* L-Glutamine => D-Glucosamine 6-phosphate. L-Glutamine + D-Fructose 6-phosphate <=> L-Glutamate + D-Glucosamine 6-phosphate (R00768, EC 2.6.1.16). Catalysed by glutamine---fructose-6-phosphate transaminase (isomerizing): glmS (K7T73_00990).
* L-Glutamine => 5-Phosphoribosylamine. 5-Phosphoribosylamine + Diphosphate + L-Glutamate <=> L-Glutamine + 5-Phospho-alpha-D-ribose 1-diphosphate + H2O (R01072, EC 2.4.2.14). Catalysed by amidophosphoribosyltransferase: purF (K7T73_02295).
* (S)-1-Pyrroline-5-carboxylate <=> L-Glutamate. (S)-1-Pyrroline-5-carboxylate + NAD+ + 2 H2O <=> L-Glutamate + NADH + H+ (R00707, EC 1.2.1.88). Catalysed by 1-pyrroline-5-carboxylate dehydrogenase: pruA (K7T73_02795), pruA (K7T73_15685).
* (S)-1-Pyrroline-5-carboxylate <=> L-Glutamate. (S)-1-Pyrroline-5-carboxylate + NADP+ + 2 H2O <=> L-Glutamate + NADPH + H+ (R00708, EC 1.2.1.88). Catalysed by 1-pyrroline-5-carboxylate dehydrogenase: pruA.
* Pyruvate => L-Alanine. L-Alanine + NAD+ + H2O <=> Pyruvate + Ammonia + NADH + H+ (R00396, EC 1.4.1.1). Catalysed by alanine dehydrogenase: ald (K7T73_07250).
* 2-Oxosuccinamate => Oxaloacetate. 2-Oxosuccinamate + H2O <=> Oxaloacetate + Ammonia (R00348, EC 3.5.1.3). Catalysed by omega-amidase: K7T73_02915.
* L-Aspartate <=> Oxaloacetate. L-Aspartate + 2-Oxoglutarate <=> Oxaloacetate + L-Glutamate (R00355, EC 2.6.1.1). Catalysed by aspartate aminotransferase: K7T73_11440.
* L-Aspartate => Oxaloacetate. L-Aspartate + H2O + Oxygen <=> Oxaloacetate + Ammonia + Hydrogen peroxide (R00357, EC 1.4.3.16). Catalysed by L-aspartate oxidase: nadB (K7T73_13940).
* L-Asparagine => L-Aspartate. L-Asparagine + H2O <=> L-Aspartate + Ammonia (R00485, EC 3.5.1.1). Catalysed by L-asparaginase: K7T73_11700.
* L-Aspartate => Fumarate. L-Aspartate <=> Fumarate + Ammonia (R00490, EC 4.3.1.1). Catalysed by aspartate ammonia-lyase: aspA (K7T73_21300).
* L-Aspartate <=> L-Asparagine. ATP + L-Aspartate + L-Glutamine + H2O <=> AMP + Diphosphate + L-Asparagine + L-Glutamate (R00578, EC 6.3.5.4). Catalysed by asparagine synthase (glutamine-hydrolysing): asnB (K7T73_04765), asnB (K7T73_08120).
* L-Aspartate => N6-(1,2-Dicarboxyethyl)-AMP. GTP + IMP + L-Aspartate <=> GDP + Orthophosphate + N6-(1,2-Dicarboxyethyl)-AMP (R01135, EC 6.3.4.4). Catalysed by adenylosuccinate synthase: K7T73_19785.
* N6-(1,2-Dicarboxyethyl)-AMP => Fumarate. N6-(1,2-Dicarboxyethyl)-AMP <=> Fumarate + AMP (R01083, EC 4.3.2.2). Catalysed by adenylosuccinate lyase: purB (K7T73_02270).
* L-Aspartate => N-Carbamoyl-L-aspartate. Carbamoyl phosphate + L-Aspartate <=> Orthophosphate + N-Carbamoyl-L-aspartate (R01397, EC 2.1.3.2). Catalysed by aspartate carbamoyltransferase catalytic subunit: K7T73_05880.
* L-Aspartate => N-(L-Arginino)succinate. ATP + L-Citrulline + L-Aspartate <=> AMP + Diphosphate + N-(L-Arginino)succinate (R01954, EC 6.3.4.5). Catalysed by argininosuccinate synthase: K7T73_14780.
* N-(L-Arginino)succinate => Fumarate. N-(L-Arginino)succinate <=> Fumarate + L-Arginine (R01086, EC 4.3.2.1). Catalysed by argininosuccinate lyase: argH (K7T73_14775).

The pathway described above: Alanine, aspartate and glutamate metabolism - Pseudobacillus badius
KEGG pathway bbad00250
Class: Metabolism > Amino acid metabolism
